Glycerol degradation via glycerol kinase pathway in Vibrio alginolyticus NBRC 15630 = ATCC 17749

Class: Polyol metabolism. Proteins placed by automatic annotation (unreviewed entries).

Sub-pathway: sn-glycerol 3-phosphate from glycerol
Step 1 of 1: glycerol kinase (EC 2.7.1.30). Genes: glpK (N646_1503, A0A2I3C8V2)
  glycerol + ATP = sn-glycerol 3-phosphate + ADP + H(+) [RHEA:21644]
